Carbohydrate metabolism > starch metabolism > degradation > dephosphorylation > alpha-amylase-binding scaffold protein (LSF1)
Durio zibethinus, MapMan bin assignment (PLAZA 5.0)

Identifier: 3.2.3.2.3
Parent bin: Carbohydrate metabolism > starch metabolism > degradation > dephosphorylation

Genes assigned to this bin (1):
- Duzib187G0863
